Heme O biosynthesis in Planctopirus limnophila DSM 3776

Class: Porphyrin-containing compound metabolism. Proteins placed by automatic annotation (unreviewed entries).

Sub-pathway: heme O from protoheme
Step 1 of 1: heme o synthase (EC 2.5.1.141). Genes: ctaB (Plim_2955, D5SS53)
  heme b + (2E,6E)-farnesyl diphosphate + H2O = Fe(II)-heme o + diphosphate [RHEA:28070]
